UDP-alpha-D-glucuronate biosynthesis in Streptomyces bauhiniae

Class: Nucleotide-sugar biosynthesis. Proteins placed by automatic annotation (unreviewed entries).

Sub-pathway: UDP-alpha-D-glucuronate from UDP-alpha-D-glucose
Step 1 of 1: UDP-glucose 6-dehydrogenase (EC 1.1.1.22). Genes: E5083_22805 (A0A4Z1CX43), E5083_12210 (A0A4Z1D7J6)
  UDP-alpha-D-glucose + 2 NAD(+) + H2O = UDP-alpha-D-glucuronate + 2 NADH + 3 H(+) [RHEA:23596]
